Cellular respiration > oxidative phosphorylation > alternative NAD(P)H dehydrogenase activities > mitochondrial uncoupling protein (PUMP)
Lolium perenne, MapMan bin assignment (PLAZA 5.0)

Identifier: 2.4.2.3
Parent bin: Cellular respiration > oxidative phosphorylation > alternative NAD(P)H dehydrogenase activities

Genes assigned to this bin (2):
- V3.Lp_chr3_0G948
- V3.Lp_chr4_0G13366
